Organism: Nonomuraea mesophila. Proteins placed by automatic annotation (unreviewed entries).

Member: anhydro-N-acetylmuramic acid kinase (EC 2.7.1.170). Genes: anmK (E1295_03185, A0A4R5FXP5)
  1,6-anhydro-N-acetyl-beta-muramate + ATP + H2O = N-acetyl-D-muramate 6-phosphate + ADP + H(+) [RHEA:24952]

Pathway: 1,6-anhydro-N-acetylmuramate degradation (amino-sugar metabolism) in Nonomuraea mesophila.
